S-adenosyl-L-methionine biosynthesis in Nocardiopsis flavescens

Class: Amino-acid biosynthesis. Proteins placed by automatic annotation (unreviewed entries).

Sub-pathway: S-adenosyl-L-methionine from L-methionine
Step 1 of 1: methionine adenosyltransferase (EC 2.5.1.6). Genes: metK (SAMN05421803_13536, A0A1M6VLN5)
  L-methionine + ATP + H2O = S-adenosyl-L-methionine + phosphate + diphosphate [RHEA:21080]
